# Protein modification > phosphorylation > AGC protein kinase superfamily > protein kinase (AGC-VII/NDR)

Organism: Zea mays
Source: MapMan bin assignment (MapMan store resource 537)

Genes assigned to this bin (7):
- LOC100193886 (AGC (cAMP-dependent cGMP-dependent and protein kinase C) kinase family protein)
- LOC100279227 (Putative AGC protein kinase family protein)
- LOC100280360 (putative AGC protein kinase family protein)
- LOC100285373 (uncharacterized LOC100285373)
- LOC100381537 (putative AGC protein kinase family protein)
- LOC100382815 (uncharacterized LOC100382815)
- LOC103630587 (serine/threonine-protein kinase tricorner-like)

Identifier: 18.4.6.4
Parent bin: Protein modification > phosphorylation > AGC protein kinase superfamily
